A KEGG organism pathway
Organism: Stenomitos frigidus (Prokaryotes > Bacteria > Cyanobacteriota > Stenomitos)
Projected from a reference pathway through KEGG orthologs, so not all of it need apply to this organism.
Only part of this genome's gene assignments is listed here.

Genes
htpG (RBJ76_20770): (GenBank) molecular chaperone HtpG [K04079]
RBJ76_08595: Hsp20/alpha crystallin family protein [K13993]
RBJ76_22490: Hsp20/alpha crystallin family protein [K13993]

This pathway is Protein processing in endoplasmic reticulum - Stenomitos frigidus.
KEGG pathway sfri04141
Class: Genetic Information Processing > Folding, sorting and degradation

The endoplasmic reticulum (ER) is a subcellular organelle where proteins are folded with the help of lumenal chaperones. Newly synthesized peptides enter the ER via the sec61 pore and are glycosylated. Correctly folded proteins are packaged into transport vesicles that shuttle them to the Golgi complex. Misfolded proteins are retained within the ER lumen in complex with molecular chaperones. Proteins that are terminally misfolded bind to BiP and are directed toward degradation through the proteasome in a process called ER-associated degradation (ERAD). Accumulation of misfolded proteins in the ER causes ER stress and activates a signaling pathway called the unfolded protein response (UPR). In certain severe situations, however, the protective mechanisms activated by the UPR are not sufficient to restore normal ER function and cells die by apoptosis.
